# A6JTC6
Organism: Rattus norvegicus (translated from human by orthology)
Evidence: text mining, prediction, high-throughput screens or automatic expansion of pathway diagrams; not curated as such by hand
Identifier: A6JTC6

Text-mined or predicted regulation:
1. A6JTC6 induces transcription of A6JTC6 [ExTRI; PMID 16909100]
2. Foxp1 (Forkhead box protein P1) induces transcription of A6JTC6 [ExTRI; PMID 19797899]
3. Sp1 (Transcription factor Sp1) induces transcription of A6JTC6 [ExTRI; PMID 16179410]
4. Transcription factors without a cited paper, each regulates transcription of A6JTC6: A0A8I5ZMQ8, Egr1, Esr1, Fos, Foxa1, Gata3, Hnf4a [PAZAR, DoRothEA confidence D]; E2f5, E2f6, Mbd2, Nr2f1, Srebf2 [ReMap, DoRothEA confidence D]; Suz12 [ENCODE-proximal]; Tfap2c [JASPAR, PAZAR, DoRothEA confidence C]; Zfp263 [PAZAR, ReMap, DoRothEA confidence B]